RNA processing > pre-RNA splicing > U12-type-intron-specific minor spliceosome > U11/U12 small nuclear ribonucleoprotein particle (snRNP) > protein factor (U11/U12-20K)
Lotus japonicus, MapMan bin assignment (MapMan store resource 543)

Identifier: 16.1.2.2.1
Parent bin: RNA processing > pre-RNA splicing > U12-type-intron-specific minor spliceosome > U11/U12 small nuclear ribonucleoprotein particle (snRNP)

Genes assigned to this bin (1):
- lotjagi5g1v0232900
